One subsystem of EMBL GEMs Chitinophaga filiformis DSM 527, a genome-scale metabolic model of Chitinophaga filiformis DSM 527: 3 reactions and 3 genes.
The model file names no subsystems; reactions are grouped by the subsystem or pathway that their identifiers have in BiGG, VMH, KEGG or MetaCyc, so a group may be only a fragment of its pathway.

1. ACP1 FMN, EC 3.1.3.2
   FMN + H2O => Phosphate + Riboflavin  (cytosol)
   Genes: WP_089828352.1

2. GTP cyclohydrolase II
   GTP + 3 H2O => Formate + 2 H+ + Diphosphate + 2 5 Diamino 6 hydroxy 4 5 phosphoribosylamino pyrimidine  (cytosol)
   Genes: WP_089833913.1

3. Diaminohydroxyphosphoribosylaminopyrimidine deaminase
   H+ + H2O + 2 5 Diamino 6 hydroxy 4 5 phosphoribosylamino pyrimidine => 5-Amino-6-(5'-phosphoribosylamino)uracil + Ammonium  (cytosol)
   Genes: WP_089835052.1

Subsystem: Riboflavin metabolism